DNA replication in Fictibacillus enclensis

Class: Genetic information processing. Proteins placed by automatic annotation (unreviewed entries).

Member: ribonucleoside-diphosphate reductase (EC 1.17.4.1). Genes: AS030_04245 (A0A0V8JCI7), AS030_04240 (A0A0V8JCS0)
  a 2'-deoxyribonucleoside 5'-diphosphate + [thioredoxin]-disulfide + H2O = a ribonucleoside 5'-diphosphate + [thioredoxin]-dithiol [RHEA:23252]
